A KEGG organism pathway
Organism: Corallococcus coralloides (Prokaryotes > Bacteria > Myxococcota > Corallococcus)
The steps and any description are KEGG's general ones. This genome's genes are matched to them by orthology.

Genes
- cypB (COCOR_01129): cyclophilin-type peptidylprolyl cis-trans isomerase [K03767; EC 5.2.1.8]
- cypB1 (COCOR_04241): peptidyl-prolyl cis-trans isomerase [K03767; EC 5.2.1.8]
- cypB2 (COCOR_04242): peptidyl-prolyl cis-trans isomerase [K03767; EC 5.2.1.8]

The pathway described above: Viral life cycle - HIV-1 - Corallococcus coralloides
KEGG pathway ccx03250
Class: Genetic Information Processing > Information processing in viruses
